Styrene degradation - Mycetocola zhujimingii
KEGG pathway myl00643
Organism: Mycetocola zhujimingii (Prokaryotes > Bacteria > Actinomycetota > Mycetocola)
Genes are placed on KEGG's reference pathway by orthology. The organism may not use every step.
Class: Metabolism > Xenobiotics biodegradation and metabolism

Reactions
- Lactoyl-CoA => (S)-Lactate. Lactoyl-CoA + Acetate <=> (S)-Lactate + Acetyl-CoA (R05508, EC 2.8.3.1). Catalysed by propionate CoA-transferase: C3E77_14280.
- Acrylamide => Acrylic acid. Acrylic acid + Ammonia <=> Acrylamide + H2O (R05551, EC 3.5.1.4). Catalysed by amidase: C3E77_02825, C3E77_04035, C3E77_04170.
- 3-Vinylcatechol => 2-Hydroxy-6-oxoocta-2,4,7-trienoate. 3-Vinylcatechol + Oxygen <=> 2-Hydroxy-6-oxoocta-2,4,7-trienoate (R05404, EC 1.13.11.2). Catalysed by catechol 2,3-dioxygenase: C3E77_12515.
- 2-Phenylacetamide => Phenylacetic acid. 2-Phenylacetamide + H2O <=> Phenylacetic acid + Ammonia (R02540, EC 3.5.1.4). Catalysed by amidase: C3E77_02825, C3E77_04035, C3E77_04170.

Compounds on the reference map, across all species
Fumarate; Acetoacetate; (S)-Lactate; Acrylic acid; Homogentisate; 2-Hydroxy-2,4-pentadienoate; Phenylacetaldehyde; Lactoyl-CoA; Propenoyl-CoA; 4-Maleylacetoacetate; 4-Fumarylacetoacetate; Acrylamide; Acrylonitrile; 2-Phenylacetamide; 3-Hydroxyphenylacetate; 2-Hydroxyphenylacetate; Styrene; Styrene-cis-2,3-dihydrodiol; 3-Vinylcatechol; Phenylacetic acid; 2-Hydroxy-6-oxoocta-2,4,7-trienoate; Phenylacetonitrile; (Z)-Phenylacetaldehyde oxime; (S)-2-Phenyloxirane

Related pathways
- Citrate cycle (TCA cycle); Phenylalanine metabolism; Benzoate degradation; Pyruvate metabolism; Propanoate metabolism
